EMBL GEMs Streptomyces katrae S3: Lysine metabolism
Organism: Streptomyces katrae S3
6 reactions and 6 genes.
The model file names no subsystems; reactions are grouped by the subsystem or pathway that their identifiers have in BiGG, VMH, KEGG or MetaCyc, so a group may be only a fragment of its pathway.

1. Lysine oxygenase, EC 1.13.12.2
   L-Lysine + O2 -> CO2 + H+ + H2O + 5-Aminopentanamide  (cytosol)
   Genes: WP_079424909.1

2. APENTAMAH, EC 3.5.1.30
   H2O + 5-Aminopentanamide -> 5-Aminopentanoate + Ammonia  (cytosol)
   Genes: WP_079424911.1

3. 5-aminopentanoate:2-oxoglutarate aminotransferase, EC 2.6.1.48
   2-Oxoglutarate + 5-Aminopentanoate <-> L-Glutamate + 5-Oxopentanoate  (cytosol)
   Genes: WP_079428250.1

4. Glutarate-semialdehyde:NAD+ oxidoreductase, EC 1.2.1.20
   H2O + NAD+ + 5-Oxopentanoate -> 2 H+ + NADH + Glutarate  (cytosol)
   Genes: WP_079425878.1 or WP_079430037.1

5. Glutaryl-CoA synthetase, EC 6.2.1.6
   ATP + CoA + Glutarate -> ADP + Phosphate + Glutaryl-CoA  (cytosol)

6. Glutaryl-CoA dehydrogenase (citosol), EC 1.3.99.7
   FAD + H+ + Glutaryl-CoA -> Crotonoyl-CoA + CO2 + FADH2  (cytosol)
   Genes: WP_079425452.1